Urea degradation in Mycobacterium parmense

Class: Nitrogen metabolism. Proteins placed by automatic annotation (unreviewed entries).

Sub-pathway: CO(2) and NH(3) from urea (urease route)
Step 1 of 1: urease (EC 3.5.1.5). Genes: ureB (MPRM_13930, A0A7I7YSE6), ureA (MPRM_13940, A0A7I7YSY5), ureC (MPRM_13920, A0A7I7YTP2)
  urea + 2 H2O + H(+) = hydrogencarbonate + 2 NH4(+) [RHEA:20557]
